One subsystem of AGORA2 Enterococcus faecalis ERR2221346, a genome-scale metabolic model of Enterococcus faecalis ERR2221346, version 2.01: 3 reactions and 2 genes.

1. acetolactate decarboxylase, EC 4.1.1.5
   (S)-2-Acetolactate + H+ -> (R)-Acetoin + CO2  (cytosol)
   Genes: ERR2221346.contigs.RAST.CDS.2400

2. acetoin dehydrogenase complex, EC 2.3.1.190
   (R)-Acetoin + CoA + NAD+ <-> Acetaldehyde + Acetyl-CoA + H+ + NADH  (cytosol)

3. Butyrate kinase, reversible, EC 2.7.2.7
   ATP + Butyrate <-> ADP + Butanoyl phosphate  (cytosol)
   Genes: ERR2221346.contigs.RAST.CDS.1844

Genes: ERR2221346.contigs.RAST.CDS.2400, ERR2221346.contigs.RAST.CDS.1844

Subsystem: Butanoate metabolism